# beta-Lactam resistance - Streptomyces sirii
KEGG pathway ssir01501
Organism: Streptomyces sirii (Prokaryotes > Bacteria > Actinomycetota > Streptomyces)
Genes are placed on KEGG's reference pathway by orthology. The organism may not use every step.
Only part of this genome's gene assignments is listed here.
Class: Human Diseases > Drug resistance: antimicrobial

## Interactions and regulation (reference wiring, genes placed by orthology)
- bla inhibits beta-Lactam antibiotics.
- beta-Lactam antibiotics inhibits mrdA.

## Genes
- WAB15_15500: glycoside hydrolase family 3 protein [K01207; EC 3.2.1.52]
- mrdA (WAB15_14965): penicillin-binding protein 2 [K05515; EC 3.4.16.4]
- bla (WAB15_19290): beta-lactamase class A [K17836; EC 3.5.2.6]
